L-methionine biosynthesis via de novo pathway in Pseudomonas endophytica

Class: Amino-acid biosynthesis. Proteins placed by automatic annotation (unreviewed entries).

Sub-pathway: L-homoserine from L-aspartate
Step 1 of 3: aspartate kinase (EC 2.7.2.4). Genes: AQS70_05300 (A0A0Q0T6L2)
  L-aspartate + ATP = 4-phospho-L-aspartate + ADP [RHEA:23776]
Step 2 of 3: aspartate-semialdehyde dehydrogenase (EC 1.2.1.11). Genes: asd (AQS70_17975, A0A0Q0WV78)
  L-aspartate 4-semialdehyde + phosphate + NADP(+) = 4-phospho-L-aspartate + NADPH + H(+) [RHEA:24284]
Step 3 of 3: homoserine dehydrogenase (EC 1.1.1.3). Genes: AQS70_11840 (A0A0Q0X7J4)
  L-homoserine + NAD(+) = L-aspartate 4-semialdehyde + NADH + H(+) [RHEA:15757]

Sub-pathway: O-succinyl-L-homoserine from L-homoserine
Step 1 of 1: homoserine O-succinyltransferase (EC 2.3.1.46). Genes: metX (AQS70_13580, A0A0Q0T0K1)
  L-homoserine + succinyl-CoA = O-succinyl-L-homoserine + CoA [RHEA:22008]

Sub-pathway: L-homocysteine from O-succinyl-L-homoserine
Step 1 of 1. Genes: metZ (AQS70_20145, A0A0Q1CJC2)
  O-succinyl-L-homoserine + hydrogen sulfide = L-homocysteine + succinate [RHEA:27826]

Sub-pathway: L-methionine from L-homocysteine (MetE route)
Step 1 of 1: 5-methyltetrahydropteroyltriglutamate--homocysteine S-methyltransferase (EC 2.1.1.14). Genes: metE (AQS70_00790, A0A0Q1CL75)
  5-methyltetrahydropteroyltri-L-glutamate + L-homocysteine = tetrahydropteroyltri-L-glutamate + L-methionine [RHEA:21196]

Sub-pathway: L-methionine from L-homocysteine (MetH route)
Step 1 of 1: methionine synthase (EC 2.1.1.13). Genes: AQS70_02135 (A0A0Q1CG42)
  (6S)-5-methyl-5,6,7,8-tetrahydrofolate + L-homocysteine = (6S)-5,6,7,8-tetrahydrofolate + L-methionine [RHEA:11172]
